Nitrogen metabolism in Flavobacterium granuli DSM 19729
Subsystem of EMBL GEMs Flavobacterium granuli DSM 19729, a genome-scale metabolic model of Flavobacterium granuli DSM 19729. It holds 9 reactions and 6 genes.
The model file names no subsystems; reactions are grouped by the subsystem or pathway that their identifiers have in BiGG, VMH, KEGG or MetaCyc, so a group may be only a fragment of its pathway.

reaction | equation | compartment | EC | gene rule | PMID
Agmatine deaminase | Agmatine + H2O → H+ + Ammonium + N-Carbamoylputrescine | cytosol | 3.5.3.12 | WP_072944634.1 | -
N-carbamoylputrescine amidohydrolase | 2 H+ + 2 H2O + N-Carbamoylputrescine → Bicarbonate + Ammonium + Putrescine | cytosol | - | WP_072944630.1 | -
Allantoinase | Allantoin + H2O → Allantoate + H+ | cytosol | 3.5.2.5 | WP_072944813.1 | -
GLYCL 2 | CO2 + 5,10-Methylenetetrahydrofolate + NADH + Ammonium → Glycine + NAD+ + 5,6,7,8-Tetrahydrofolate | cytosol | 2.1.2.10 | WP_072938014.1 | -
Carboxylic acid dissociation | CO2 + H2O ⇌ Carbonic acid | cytosol | - | WP_072941857.1 | -
Nitric Oxide reductase (cytochrome b) periplasmic | Menaquinol 8 [cytosol] + 2 Nitric oxide [periplasm] → Menaquinone 8 [cytosol] + H2O [periplasm] + Nitrous oxide [periplasm] | several | - | WP_072945164.1 | -
Nitrite Reductase (Ubiquinole-8, periplasm) | 3 Ubiquinol-8 [cytosol] + 2 H+ [periplasm] + Nitrite [periplasm] → 3 Ubiquinone-8 [cytosol] + 2 H2O [periplasm] + Ammonium [periplasm] | several | - | - | -
Nitrite Reductase (Menaquinole-8, periplasm) | 3 Menaquinol 8 [cytosol] + 2 H+ [periplasm] + Nitrite [periplasm] → 3 Menaquinone 8 [cytosol] + 2 H2O [periplasm] + Ammonium [periplasm] | several | - | - | -
Ureidoglycolate hydrolase | 2 H+ + H2O + (-)-Ureidoglycolate → CO2 + Glyoxylate + 2 Ammonium | cytosol | 3.5.3.19 | - | -